Porphyrin metabolism - Alternaria alternata
KEGG pathway aalt00860
Organism: Alternaria alternata (Eukaryotes > Fungi > Ascomycetes > Dothideomycetes)
Projected from a reference pathway through KEGG orthologs, so not all of it need apply to this organism.
Class: Metabolism > Metabolism of cofactors and vitamins

Porphyrins are a group of chemical compounds with the backbone ring structure consisting of four linked pyrrole units. Metal complexes of porphyrins, as well as those of corrinoids with the one-carbon shorter ring structure, play important biological roles. They include iron-containing heme, magnesium-containing chlorophyll, nickel-containing coenzyme F430 and cobalt-containing cobamide (such as vitamin B12 coenzyme) as shown in this map.

Heme biosynthesis, animals and fungi, glycine => heme (module M00868, complete in this genome):
1) Glycine => 5-Aminolevulinate. Succinyl-CoA + Glycine <=> 5-Aminolevulinate + CoA + CO2 (R00830, EC 2.3.1.37). Catalysed by 5-aminolevulinate synthase: CC77DRAFT_1021013.
2) 5-Aminolevulinate => Porphobilinogen. 2 5-Aminolevulinate <=> Porphobilinogen + 2 H2O (R00036, EC 4.2.1.24). Catalysed by porphobilinogen synthase: CC77DRAFT_555251.
3) Porphobilinogen => Hydroxymethylbilane. 4 Porphobilinogen + H2O <=> Hydroxymethylbilane + 4 Ammonia (R00084, EC 2.5.1.61). Catalysed by hydroxymethylbilane synthase: CC77DRAFT_1018015.
4) Hydroxymethylbilane => Uroporphyrinogen III. Hydroxymethylbilane <=> Uroporphyrinogen III + H2O (R03165, EC 4.2.1.75). Catalysed by uroporphyrinogen-III synthase: CC77DRAFT_468041.
5) Uroporphyrinogen III => Coproporphyrinogen III. Uroporphyrinogen III <=> Coproporphyrinogen III + 4 CO2 (R03197, EC 4.1.1.37). Catalysed by uroporphyrinogen decarboxylase: CC77DRAFT_1008148.
6) Coproporphyrinogen III => Protoporphyrinogen IX. Coproporphyrinogen III + Oxygen <=> Protoporphyrinogen IX + 2 CO2 + 2 H2O (R03220, EC 1.3.3.3). Catalysed by coproporphyrinogen III oxidase: CC77DRAFT_941987.
7) Protoporphyrinogen IX => Protoporphyrin. Protoporphyrinogen IX + 3 Oxygen <=> Protoporphyrin + 3 Hydrogen peroxide (R03222, EC 1.3.3.4). Catalysed by protoporphyrinogen/coproporphyrinogen III oxidase: CC77DRAFT_1093189.
8) Protoporphyrin => Heme. Protoporphyrin + Fe2+ <=> Heme + 2 H+ (R00310, EC 4.98.1.1). Catalysed by protoporphyrin/coproporphyrin ferrochelatase: CC77DRAFT_1015378.

Heme biosynthesis, plants and bacteria, glutamate => heme (module M00121, partly present):
1) L-Glutamate => L-Glutamyl-tRNA(Glu). tRNA(Glu) + L-Glutamate + ATP <=> L-Glutamyl-tRNA(Glu) + Diphosphate + AMP (R05578, EC 6.1.1.17). Catalysed by glutamyl-tRNA synthetase: CC77DRAFT_1018746, CC77DRAFT_1093100.
2) L-Glutamyl-tRNA(Glu) => (S)-4-Amino-5-oxopentanoate. Reaction R04109. No gene is listed for this step.
3) (S)-4-Amino-5-oxopentanoate => 5-Aminolevulinate. 5-Aminolevulinate <=> (S)-4-Amino-5-oxopentanoate (R02272, EC 5.4.3.8). Catalysed by glutamate-1-semialdehyde 2,1-aminomutase: CC77DRAFT_792713.
4) 5-Aminolevulinate => Porphobilinogen. Reaction R00036 (CC77DRAFT_555251), as in step 2 of module M00868.
5) Porphobilinogen => Hydroxymethylbilane. Reaction R00084 (CC77DRAFT_1018015), as in step 3 of module M00868.
6) Hydroxymethylbilane => Uroporphyrinogen III. Reaction R03165 (CC77DRAFT_468041), as in step 4 of module M00868.
7) Uroporphyrinogen III => Coproporphyrinogen III. Reaction R03197 (CC77DRAFT_1008148), as in step 5 of module M00868.
8) Coproporphyrinogen III => Protoporphyrinogen IX. Reaction R03220 (CC77DRAFT_941987), as in step 6 of module M00868.
9) Protoporphyrinogen IX => Protoporphyrin. Reaction R03222 (CC77DRAFT_1093189), as in step 7 of module M00868.
10) Protoporphyrin => Heme. Reaction R00310 (CC77DRAFT_1015378), as in step 8 of module M00868.

Siroheme biosynthesis, glutamyl-tRNA => siroheme (module M00846, partly present):
1) L-Glutamyl-tRNA(Glu) => (S)-4-Amino-5-oxopentanoate. Reaction R04109. No gene is listed for this step.
2) (S)-4-Amino-5-oxopentanoate => 5-Aminolevulinate. Reaction R02272 (CC77DRAFT_792713), as in step 3 of module M00121.
3) 5-Aminolevulinate => Porphobilinogen. Reaction R00036 (CC77DRAFT_555251), as in step 2 of module M00868.
4) Porphobilinogen => Hydroxymethylbilane. Reaction R00084 (CC77DRAFT_1018015), as in step 3 of module M00868.
5) Hydroxymethylbilane => Uroporphyrinogen III. Reaction R03165 (CC77DRAFT_468041), as in step 4 of module M00868.
6) Uroporphyrinogen III => Precorrin 2. 2 S-Adenosyl-L-methionine + Uroporphyrinogen III <=> 2 S-Adenosyl-L-homocysteine + Precorrin 2 (R03194, EC 2.1.1.107). Catalysed by uroporphyrin-III C-methyltransferase: CC77DRAFT_6163.
7) Precorrin 2 => Sirohydrochlorin. Precorrin 2 + NAD+ <=> Sirohydrochlorin + NADH + H+ (R03947, EC 1.3.1.76). Catalysed by precorrin-2 dehydrogenase / sirohydrochlorin ferrochelatase: CC77DRAFT_938306.
8) Sirohydrochlorin => Siroheme. Siroheme + 2 H+ <=> Fe2+ + Sirohydrochlorin (R02864, EC 4.99.1.4). Catalysed by precorrin-2 dehydrogenase / sirohydrochlorin ferrochelatase: CC77DRAFT_938306.

Heme biosynthesis, bacteria, glutamyl-tRNA => coproporphyrin III => heme (module M00926, partly present):
1) L-Glutamyl-tRNA(Glu) => (S)-4-Amino-5-oxopentanoate. Reaction R04109. No gene is listed for this step.
2) (S)-4-Amino-5-oxopentanoate => 5-Aminolevulinate. Reaction R02272 (CC77DRAFT_792713), as in step 3 of module M00121.
3) 5-Aminolevulinate => Porphobilinogen. Reaction R00036 (CC77DRAFT_555251), as in step 2 of module M00868.
4) Porphobilinogen => Hydroxymethylbilane. Reaction R00084 (CC77DRAFT_1018015), as in step 3 of module M00868.
5) Hydroxymethylbilane => Uroporphyrinogen III. Reaction R03165 (CC77DRAFT_468041), as in step 4 of module M00868.
6) Uroporphyrinogen III => Coproporphyrinogen III. Reaction R03197 (CC77DRAFT_1008148), as in step 5 of module M00868.
7) Coproporphyrinogen III => Coproporphyrin III. Coproporphyrinogen III + 3 Oxygen <=> Coproporphyrin III + 3 Hydrogen peroxide (R04178, EC 1.3.3.15). Catalysed by protoporphyrinogen/coproporphyrinogen III oxidase: CC77DRAFT_1093189.
8) Coproporphyrin III => Fe-coproporphyrin III. Fe-coproporphyrin III + 2 H+ <=> Coproporphyrin III + Fe2+ (R11329, EC 4.99.1.9). Catalysed by protoporphyrin/coproporphyrin ferrochelatase: CC77DRAFT_1015378.
9) Fe-coproporphyrin III => Heme. Reaction R11522. No gene is listed for this step.

Further reactions:
Uroporphyrinogen I => Coproporphyrinogen I. Uroporphyrinogen I <=> Coproporphyrinogen I + 4 CO2 (R04972, EC 4.1.1.37). Catalysed by uroporphyrinogen decarboxylase: CC77DRAFT_1008148.
Fe2+ => Fe3+. Oxygen + 4 Fe2+ + 4 H+ <=> 4 Fe3+ + 2 H2O (R00078, EC 1.16.3.1). Catalysed by frataxin: CC77DRAFT_954775.
Bilirubin => Biliverdin. 2 Bilirubin + Oxygen <=> 2 Biliverdin + 2 H2O (R02394, EC 1.3.3.5). Catalysed by bilirubin oxidase: CC77DRAFT_1097200, CC77DRAFT_933762.
Heme => Cytochrome c. Cytochrome c <=> Apocytochrome c + Heme (R02480, EC 4.4.1.17). Catalysed by cytochrome c heme-lyase: CC77DRAFT_1017667, CC77DRAFT_211153.
Heme => Heme O. Heme + H2O + trans,trans-Farnesyl diphosphate <=> Heme O + Diphosphate (R07411, EC 2.5.1.141). Catalysed by heme o synthase: CC77DRAFT_1027488.
Heme O => Heme A. Heme O + H2O + 2 Acceptor <=> Heme A + 2 Reduced acceptor (R07412, EC 1.17.99.9). Catalysed by heme a synthase: CC77DRAFT_1062951.

Modules complete in this genome:
Heme biosynthesis, animals and fungi, glycine => heme (M00868)
